Cell cycle organisation > mitosis and meiosis > meiotic recombination > meiotic initiation
Allium sativum, MapMan bin assignment (PLAZA 5.0)

Identifier: 13.3.5.1
Parent bin: Cell cycle organisation > mitosis and meiosis > meiotic recombination
Child terms with annotated genes: Cell cycle organisation > mitosis and meiosis > meiotic recombination > meiotic initiation > regulatory protein (DYAD/SWI1) (2); Cell cycle organisation > mitosis and meiosis > meiotic recombination > meiotic initiation > transcription factor (MMD1/DUET) (1); Cell cycle organisation > mitosis and meiosis > meiotic recombination > meiotic initiation > homolog pairing factor (ASY1) (2); Cell cycle organisation > mitosis and meiosis > meiotic recombination > meiotic initiation > chromosome axis protein (ASY3) (1)

Cell cycle organisation > mitosis and meiosis > meiotic recombination > meiotic initiation > regulatory protein (DYAD/SWI1) (2):
- Asa7G05120
- Asa7G05758

Cell cycle organisation > mitosis and meiosis > meiotic recombination > meiotic initiation > transcription factor (MMD1/DUET) (1):
Asa2G00094

Cell cycle organisation > mitosis and meiosis > meiotic recombination > meiotic initiation > homolog pairing factor (ASY1) (2):
- Asa1G00506
- Asa4G03616

Cell cycle organisation > mitosis and meiosis > meiotic recombination > meiotic initiation > chromosome axis protein (ASY3) (1):
Asa1G04384
